Lipid metabolism > glycerolipid biosynthesis
Asparagus officinalis, MapMan bin assignment (PLAZA 5.0)

Identifier: 5.2
Parent bin: Lipid metabolism
Child terms with annotated genes: Lipid metabolism > glycerolipid biosynthesis > phosphatidate (25); Lipid metabolism > glycerolipid biosynthesis > diacylglycerol (3); Lipid metabolism > glycerolipid biosynthesis > triacylglycerol (8); Lipid metabolism > glycerolipid biosynthesis > phosphatidylethanolamine (16); Lipid metabolism > glycerolipid biosynthesis > phosphatidylcholine (17); Lipid metabolism > glycerolipid biosynthesis > phosphatidylserine (1); Lipid metabolism > glycerolipid biosynthesis > phosphatidylglycerol (9); Lipid metabolism > glycerolipid biosynthesis > cardiolipin (2)

Lipid metabolism > glycerolipid biosynthesis > phosphatidate (25):
evm.TU.AsparagusV1_02.33.V1.1, evm.TU.AsparagusV1_06.231.V1.1, evm.TU.AsparagusV1_05.2531.V1.1, evm.TU.AsparagusV1_01.3452.V1.1, evm.TU.AsparagusV1_09.1214.V1.1, evm.TU.AsparagusV1_07.7.V1.1, evm.TU.AsparagusV1_03.933.V1.1, evm.TU.AsparagusV1_07.2295.V1.1, evm.TU.AsparagusV1_05.816.V1.1, evm.TU.AsparagusV1_05.3134.V1.1, evm.TU.AsparagusV1_03.2713.V1.1, evm.TU.AsparagusV1_10.72.V1.1, evm.TU.AsparagusV1_02.511.V1.1, evm.TU.AsparagusV1_05.1589.V1.1, evm.TU.AsparagusV1_03.932.V1.1, evm.TU.AsparagusV1_07.1538.V1.1, evm.TU.AsparagusV1_08.1206.V1.1, evm.TU.AsparagusV1_07.3961.V1.1, evm.TU.AsparagusV1_03.2053.V1.1, evm.TU.AsparagusV1_07.765.V1.1, evm.TU.AsparagusV1_02.378.V1.1, evm.TU.AsparagusV1_06.270.V1.1, evm.TU.AsparagusV1_01.73.V1.1, evm.TU.AsparagusV1_02.1918.V1.1, evm.TU.AsparagusV1_04.1730.V1.1

Lipid metabolism > glycerolipid biosynthesis > diacylglycerol (3):
evm.TU.AsparagusV1_01.3156.V1.1, evm.TU.AsparagusV1_01.3248.V1.1, evm.TU.AsparagusV1_01.3249.V1.1

Lipid metabolism > glycerolipid biosynthesis > triacylglycerol (8):
evm.TU.AsparagusV1_07.1139.V1.1, evm.TU.AsparagusV1_01.2394.V1.1, evm.TU.AsparagusV1_04.1366.V1.1, evm.TU.AsparagusV1_06.465.V1.1, evm.TU.AsparagusV1_08.2121.V1.1, evm.TU.AsparagusV1_01.3373.V1.1, evm.TU.AsparagusV1_08.2641.V1.1, evm.TU.AsparagusV1_05.1539.V1.1

Lipid metabolism > glycerolipid biosynthesis > phosphatidylethanolamine (16):
evm.TU.AsparagusV1_01.1143.V1.1, evm.TU.AsparagusV1_02.1644.V1.1, evm.TU.AsparagusV1_02.1929.V1.1, evm.TU.AsparagusV1_02.1933.V1.1, evm.TU.AsparagusV1_02.617.V1.1, evm.TU.AsparagusV1_04.2341.V1.1, evm.TU.AsparagusV1_04.3310.V1.1, evm.TU.AsparagusV1_05.3576.V1.1, evm.TU.AsparagusV1_08.2216.V1.1, evm.TU.AsparagusV1_08.2667.V1.1, evm.TU.AsparagusV1_08.3004.V1.1, evm.TU.AsparagusV1_08.3288.V1.1, evm.TU.AsparagusV1_08.540.V1.1, evm.TU.AsparagusV1_09.255.V1.1, evm.TU.AsparagusV1_Unassigned.15.V1.1, evm.TU.AsparagusV1_Unassigned.540.V1.1

Lipid metabolism > glycerolipid biosynthesis > phosphatidylcholine (17):
evm.TU.AsparagusV1_04.2341.V1.1, evm.TU.AsparagusV1_04.968.V1.1, evm.TU.AsparagusV1_05.2553.V1.1, evm.TU.AsparagusV1_08.581.V1.1, evm.TU.AsparagusV1_08.384.V1.1, evm.TU.AsparagusV1_02.1929.V1.1, evm.TU.AsparagusV1_06.134.V1.1, evm.TU.AsparagusV1_10.76.V1.1, evm.TU.AsparagusV1_08.124.V1.1, evm.TU.AsparagusV1_04.2120.V1.1, evm.TU.AsparagusV1_01.2053.V1.1, evm.TU.AsparagusV1_06.803.V1.1, evm.TU.AsparagusV1_07.2134.V1.1, evm.TU.AsparagusV1_05.2788.V1.1, evm.TU.AsparagusV1_05.2919.V1.1, evm.TU.AsparagusV1_01.354.V1.1, evm.TU.AsparagusV1_01.300.V1.1

Lipid metabolism > glycerolipid biosynthesis > phosphatidylserine (1):
- evm.TU.AsparagusV1_01.2888.V1.1

Lipid metabolism > glycerolipid biosynthesis > phosphatidylglycerol (9):
evm.TU.AsparagusV1_08.3433.V1.1, evm.TU.AsparagusV1_04.3190.V1.1, evm.TU.AsparagusV1_01.492.V1.1, evm.TU.AsparagusV1_Unassigned.999.V1.1, evm.TU.AsparagusV1_08.2564.V1.1, evm.TU.AsparagusV1_07.338.V1.1, evm.TU.AsparagusV1_05.2664.V1.1, evm.TU.AsparagusV1_10.755.V1.1, evm.TU.AsparagusV1_08.210.V1.1

Lipid metabolism > glycerolipid biosynthesis > cardiolipin (2):
- evm.TU.AsparagusV1_07.3763.V1.1
- evm.TU.AsparagusV1_Unassigned.20.V1.1
